MapMan bin: RNA processing > pre-mRNA splicing > U12-type-intron-specific minor spliceosome > U11/U12 small nuclear ribonucleoprotein particle (snRNP)
Species: Petunia axillaris
Database: MapMan bin assignment (PLAZA 5.0)
Identifier: 16.2.4.2
Parent bin: RNA processing > pre-mRNA splicing > U12-type-intron-specific minor spliceosome
Child terms with annotated genes: RNA processing > pre-mRNA splicing > U12-type-intron-specific minor spliceosome > U11/U12 small nuclear ribonucleoprotein particle (snRNP) > protein factor (U11/U12-20K) (1); RNA processing > pre-mRNA splicing > U12-type-intron-specific minor spliceosome > U11/U12 small nuclear ribonucleoprotein particle (snRNP) > protein factor (U11/U12-25K) (1); RNA processing > pre-mRNA splicing > U12-type-intron-specific minor spliceosome > U11/U12 small nuclear ribonucleoprotein particle (snRNP) > RNA chaperone (U11/U12-31K) (2); RNA processing > pre-mRNA splicing > U12-type-intron-specific minor spliceosome > U11/U12 small nuclear ribonucleoprotein particle (snRNP) > protein factor (U11/U12-65K) (1)

RNA processing > pre-mRNA splicing > U12-type-intron-specific minor spliceosome > U11/U12 small nuclear ribonucleoprotein particle (snRNP) > protein factor (U11/U12-20K) (1):
Peaxi162Scf00357g00431

RNA processing > pre-mRNA splicing > U12-type-intron-specific minor spliceosome > U11/U12 small nuclear ribonucleoprotein particle (snRNP) > protein factor (U11/U12-25K) (1):
Peaxi162Scf00254g00422

RNA processing > pre-mRNA splicing > U12-type-intron-specific minor spliceosome > U11/U12 small nuclear ribonucleoprotein particle (snRNP) > RNA chaperone (U11/U12-31K) (2):
Peaxi162Scf00145g00117, Peaxi162Scf00160g00719

RNA processing > pre-mRNA splicing > U12-type-intron-specific minor spliceosome > U11/U12 small nuclear ribonucleoprotein particle (snRNP) > protein factor (U11/U12-65K) (1):
Peaxi162Scf00362g01188
